Organism: Dioscorea dumetorum
Source: MapMan bin assignment (PLAZA 5.0)

Genes assigned to this bin (3):
- DDU625G0009
- DDU622G0010
- DDU556G0155

MapMan bin: Chromatin organisation > post-translational histone modification > histone lysine methylation > class-I histone methyltransferase activities > PRC2 histone methylation complex > associated protein factors > chromatin-silencing modulator (BLI)
Identifier: 12.3.3.2.1.2.3
Parent bin: Chromatin organisation > post-translational histone modification > histone lysine methylation > class-I histone methyltransferase activities > PRC2 histone methylation complex > associated protein factors
